DNA replication - Talpa occidentalis (Iberian mole)
KEGG pathway tod03030
Organism: Talpa occidentalis (Iberian mole) (Eukaryotes > Animals > Mammals > Eulipotyphla)
Genes are placed on KEGG's reference pathway by orthology. The organism may not use every step.
Class: Genetic Information Processing > Replication and repair

[Genes]
- MCM5 (119247311): DNA replication licensing factor MCM5 [K02209; EC 5.6.2.3]
- MCM7 (119241606): DNA replication licensing factor MCM7 isoform X1 [K02210; EC 5.6.2.3]
- MCM4 (119241487): DNA replication licensing factor MCM4 [K02212; EC 5.6.2.3]
- POLA1 (119246265): DNA polymerase alpha catalytic subunit [K02320; EC 2.7.7.7]
- POLA2 (119249983): DNA polymerase alpha subunit B [K02321]
- POLE (119245099): DNA polymerase epsilon catalytic subunit A [K02324; EC 2.7.7.7]
- POLE2 (119239064): DNA polymerase epsilon subunit 2 isoform X3 [K02325; EC 2.7.7.7]
- POLE3 (119232274): DNA polymerase epsilon subunit 3 [K02326; EC 2.7.7.7]
- POLD1 (119249610): DNA polymerase delta catalytic subunit [K02327; EC 2.7.7.7]
- POLD2 (119231225): DNA polymerase delta subunit 2 isoform X1 [K02328]
- MCM2 (119256328): DNA replication licensing factor MCM2 [K02540; EC 5.6.2.3]
- MCM3 (119252555): DNA replication licensing factor MCM3 isoform X1 [K02541; EC 5.6.2.3]
- MCM6 (119255790): DNA replication licensing factor MCM6 [K02542; EC 5.6.2.3]
- PRIM1 (119248070): DNA primase small subunit isoform X1 [K02684; EC 2.7.7.102]
- PRIM2 (119252593): DNA primase large subunit [K02685]
- SSBP1 (119247871): single-stranded DNA-binding protein, mitochondrial [K03111]
- RNASEH1 (119259590): ribonuclease H1 isoform X1 [K03469; EC 3.1.26.4]
- POLD3 (119255625): DNA polymerase delta subunit 3 isoform X1 [K03504]
- POLD4 (119249917): DNA polymerase delta subunit 4 [K03505]
- POLE4 (119258584): LOW QUALITY PROTEIN: DNA polymerase epsilon subunit 4 [K03506; EC 2.7.7.7]
- FEN1 (119250081): flap endonuclease 1 [K04799; EC 3.1.-.-]
- PCNA (119232790): proliferating cell nuclear antigen [K04802]
- 119238731: proliferating cell nuclear antigen-like [K04802]
- RPA1 (119230772): replication protein A 70 kDa DNA-binding subunit [K07466]
- RPA2 (119236186): replication protein A 32 kDa subunit [K10739]
- RPA3 (119242680): replication protein A 14 kDa subunit [K10740]
- 119261340: LOW QUALITY PROTEIN: replication protein A 14 kDa subunit-like [K10740]
- DNA2 (119233755): DNA replication ATP-dependent helicase/nuclease DNA2 isoform X1 [K10742; EC 5.6.2.3, 3.1.-.-]
- RNASEH2A (119241001): ribonuclease H2 subunit A [K10743; EC 3.1.26.4]
- RNASEH2B (119258883): ribonuclease H2 subunit B [K10744]
- RNASEH2C (119249971): ribonuclease H2 subunit C [K10745]
- LIG1 (119249503): DNA ligase 1 isoform X1 [K10747; EC 6.5.1.1, 6.5.1.6, 6.5.1.7]
- RFC1 (119261404): LOW QUALITY PROTEIN: replication factor C subunit 1 [K10754]
- RFC2 (119241504): replication factor C subunit 2 isoform X2 [K10755]
- RFC4 (119257380): replication factor C subunit 4 [K10755]
- RFC5 (119244935): replication factor C subunit 5 [K10756]
- RFC3 (119258836): LOW QUALITY PROTEIN: replication factor C subunit 3 [K10756]
